Lipid metabolism > glycerolipid biosynthesis > phosphatidylglycerol > phosphatidylglycerophosphate synthase (PGPS)
Panicum hallii, MapMan bin assignment (PLAZA 5.0)

Identifier: 5.2.7.2
Parent bin: Lipid metabolism > glycerolipid biosynthesis > phosphatidylglycerol

Genes assigned to this bin (1):
- Pahal.9G507300
